Organism: Brassica rapa
Source: PlantRegMap
Method: promoter motif matches that lie in conserved elements or pass the FunTFBS conservation filter

Targets with a motif in a conserved element (204):
LOC103249159, LOC103828105, LOC103828109, LOC103828214, LOC103828263, LOC103829050, LOC103829360, LOC103829505, LOC103829758, LOC103829958, LOC103830127, LOC103830140, LOC103830191, LOC103830292, LOC103830547, LOC103830590, LOC103830987, LOC103831330, LOC103831331, LOC103831447, LOC103831556, LOC103831592, LOC103831868, LOC103833547, LOC103835068,
LOC103835302, LOC103835378, LOC103835390, LOC103835673, LOC103835722, LOC103835784, LOC103835827, LOC103836050, LOC103836096, LOC103836097, LOC103836285, LOC103836942, LOC103837046, LOC103837613, LOC103838000, LOC103838005, LOC103838138, LOC103838232, LOC103838951, LOC103839361, LOC103839909, LOC103840151, LOC103840481, LOC103840710, LOC103841270,
LOC103841305, LOC103841686, LOC103841706, LOC103841982, LOC103842115, LOC103842899, LOC103842932, LOC103843019, LOC103843020, LOC103843144, LOC103843350, LOC103844362, LOC103844447, LOC103844832, LOC103844969, LOC103844999, LOC103845100, LOC103845364, LOC103845776, LOC103845780, LOC103846294, LOC103846591, LOC103846718, LOC103846813, LOC103846982,
LOC103847191, LOC103847576, LOC103847985, LOC103848074, LOC103848273, LOC103848571, LOC103848725, LOC103849298, LOC103850188, LOC103850190, LOC103850496, LOC103850651, LOC103850713, LOC103850924, LOC103851682, LOC103851683, LOC103852041, LOC103852622, LOC103852640, LOC103852827, LOC103853072, LOC103853087, LOC103853164, LOC103853351, LOC103853969,
LOC103854239, LOC103854766, LOC103855134, LOC103855813, LOC103855981, LOC103855997, LOC103856099, LOC103856215, LOC103856666, LOC103856726, LOC103856730, LOC103856740, LOC103856894, LOC103857666, LOC103857718, LOC103857740, LOC103857844, LOC103857942, LOC103858598, LOC103858617, LOC103858708, LOC103858948, LOC103860098, LOC103860382, LOC103860435,
LOC103860664, LOC103860854, LOC103860885, LOC103860923, LOC103861341, LOC103861649, LOC103861650, LOC103862185, LOC103862189, LOC103862496, LOC103862955, LOC103862958, LOC103863018, LOC103863107, LOC103863108, LOC103863119, LOC103863384, LOC103863500, LOC103863870, LOC103864013, LOC103864212, LOC103864261, LOC103864279, LOC103864974, LOC103864977,
LOC103865096, LOC103865269, LOC103865446, LOC103865512, LOC103865869, LOC103865897, LOC103866047, LOC103866482, LOC103866527, LOC103866619, LOC103866930, LOC103866931, LOC103867158, LOC103867217, LOC103867243, LOC103867318, LOC103867450, LOC103867509, LOC103867866, LOC103868317, LOC103868498, LOC103868499, LOC103868918, LOC103869087, LOC103869116,
LOC103869615, LOC103869637, LOC103869872, LOC103869922, LOC103870010, LOC103870675, LOC103870724, LOC103871090, LOC103871610, LOC103872001, LOC103872090, LOC103872509, LOC103872538, LOC103872539, LOC103872856, LOC103873005, LOC103873249, LOC103873522, LOC103873589, LOC103873831, LOC103873968, LOC103875118, LOC103875224, MIR164A, TRNAD-GUC,
TRNAL-CAA, TRNAL-UAG, TRNAS-CGA, TRNAY-GUA

Regulon: LOC103874966 targets
Product: transcription factor bHLH78
